Lipoprotein biosynthesis (N-acyl transfer) in Herbaspirillum aquaticum

Class: Protein modification. Proteins placed by automatic annotation (unreviewed entries).

Member: apolipoprotein N-acyltransferase (EC 2.3.1.269). Genes: lnt (CEJ45_08000, A0A225SVL4)
  N-terminal S-1,2-diacyl-sn-glyceryl-L-cysteinyl-[lipoprotein] + a glycerophospholipid = N-acyl-S-1,2-diacyl-sn-glyceryl-L-cysteinyl-[lipoprotein] + a 2-acyl-sn-glycero-3-phospholipid + H(+) [RHEA:48228]
